Organism: Methylobacterium durans. Proteins placed by automatic annotation (unreviewed entries).

Sub-pathway: glycine from L-serine
Step 1 of 1: glycine hydroxymethyltransferase (EC 2.1.2.1). Genes: glyA (DK389_04230, A0A2U8W2J6)
  (6R)-5,10-methylene-5,6,7,8-tetrahydrofolate + glycine + H2O = (6S)-5,6,7,8-tetrahydrofolate + L-serine [RHEA:15481]

Pathway: glycine biosynthesis (amino-acid biosynthesis) in Methylobacterium durans.
